TCA cycle in Thermoactinomyces vulgaris NRRL F 5595
Subsystem of EMBL GEMs Thermoactinomyces vulgaris NRRL F 5595, a genome-scale metabolic model of Thermoactinomyces vulgaris NRRL F 5595. It holds 4 reactions and 6 genes.
The model file names no subsystems; reactions are grouped by the subsystem or pathway that their identifiers have in BiGG, VMH, KEGG or MetaCyc, so a group may be only a fragment of its pathway.

1. 2-oxoglutarate synthase (rev) (OOR3r), EC 1.2.7.3
   2-Oxoglutarate + Coenzyme A + H+ + Oxidized ferredoxin -> CO2 + Succinyl-CoA + Reduced ferredoxin  (cytosol)
   Genes: WP_022737616.1 and WP_022737617.1

2. Pyruvate carboxylase (PC), EC 6.4.1.1
   ATP + Bicarbonate + Pyruvate -> ADP + H+ + Oxaloacetate + Phosphate  (cytosol)
   Genes: WP_022736475.1 or WP_022737706.1

3. Pyruvate dehydrogenase (dihydrolipoamide dehydrogenase) reversible (PDHcr), EC 1.8.1.4
   Nicotinamide adenine dinucleotide + Dihydrolipoamide -> H+ + Nicotinamide adenine dinucleotide - reduced + Lipoamide  (cytosol)
   Genes: WP_022736996.1 or WP_083464969.1

4. Oxoglutarate dehydrogenase (lipoamide) (AKGDa), EC 1.2.4.2
   2-Oxoglutarate + H+ + Lipoamide <-> CO2 + S Succinyldihydrolipoamide  (cytosol)

Genes: WP_022737616.1, WP_022737617.1, WP_022736475.1, WP_022737706.1, WP_022736996.1, WP_083464969.1